Organism: Dioscorea dumetorum
Source: MapMan bin assignment (PLAZA 5.0)

Genes assigned to this bin (1):
- DDU002G0125

MapMan bin: Nucleotide metabolism > purines > GMP biosynthesis > GMP synthetase (GMPS)
Identifier: 6.1.2.3
Parent bin: Nucleotide metabolism > purines > GMP biosynthesis
